Organism: Mus musculus (translated from human by orthology)
Evidence: text mining, prediction, high-throughput screens or automatic expansion of pathway diagrams; not curated as such by hand

Text-mined or predicted regulation:
1. E2f4 (Transcription factor E2F4) regulates transcription of [this gene product] [HTRIdb, PAZAR, DoRothEA confidence D; PMID 17531812, 21247883]
2. Cebpa (CCAAT/enhancer-binding protein alpha) regulates transcription of [this gene product] [PAZAR, DoRothEA confidence D; PMID 20219941]
3. Ctcf (Transcriptional repressor CTCF) regulates transcription of [this gene product] [PAZAR, DoRothEA confidence D; PMID 21795385]
4. E2f1 (Transcription factor E2F1) regulates transcription of [this gene product] [PAZAR, DoRothEA confidence D; PMID 21310950]
5. Ets1 (Protein C-ets-1) regulates transcription of [this gene product] [PAZAR, DoRothEA confidence D; PMID 20019798]
6. Fos (Protein c-Fos) regulates transcription of [this gene product] [ENCODE-proximal, PAZAR, DoRothEA confidence D; PMID 20139302]
7. Gata2 (Endothelial transcription factor GATA-2) regulates transcription of [this gene product] [PAZAR, DoRothEA confidence D; PMID 21808000]
8. Hnf4a (Hepatocyte nuclear factor 4-alpha) regulates transcription of [this gene product] [PAZAR, DoRothEA confidence D; PMID 21646355]
9. Mitf (Microphthalmia-associated transcription factor) regulates transcription of [this gene product] [PAZAR, DoRothEA confidence D; PMID 21258399]
10. Tal1 (T-cell acute lymphocytic leukemia protein 1 homolog) regulates transcription of [this gene product] [PAZAR, DoRothEA confidence D; PMID 21795385]
11. Transcription factors without a cited paper, each regulates transcription of [this gene product]: Cbx2, Cebpz, Deaf1, Irf3, Nrf1, Rfx5, Thap1 [ReMap, DoRothEA confidence D]; Egr1, Foxa1, Foxp1, Gata3, Runx1, Sox2, Spi1, Stat1, Tfap2c, Vdr, Znf263 [PAZAR, DoRothEA confidence D]; Esr1 [HOCOMOCO, PAZAR, DoRothEA confidence C]; Nfya, Nfyb, Sp1, Sp2 [ENCODE-proximal]

Target: Camta1
Identifier: A2A891
Protein name: Calmodulin-binding transcription activator 1